Organism: Nocardioides jejuensis. Proteins placed by automatic annotation (unreviewed entries).

Sub-pathway: L-leucine from 3-methyl-2-oxobutanoate
Step 1 of 4: 2-isopropylmalate synthase (EC 2.3.3.13). Genes: leuA (EPD65_08655, A0A4R1CC06)
  3-methyl-2-oxobutanoate + acetyl-CoA + H2O = (2S)-2-isopropylmalate + CoA + H(+) [RHEA:21524]
Step 2 of 4: 3-isopropylmalate dehydratase (EC 4.2.1.33). Genes: leuD (EPD65_13710, A0A4R1BXC6), leuC (EPD65_13705, A0A4R1BXM9)
  (2R,3S)-3-isopropylmalate = (2S)-2-isopropylmalate [RHEA:32287]
Step 3 of 4: 3-isopropylmalate dehydrogenase (EC 1.1.1.85). Genes: leuB (EPD65_15965, A0A4V2NXE9)
  (2R,3S)-3-isopropylmalate + NAD(+) = 4-methyl-2-oxopentanoate + CO2 + NADH [RHEA:32271]
Step 4 of 4: branched-chain-amino-acid transaminase (EC 2.6.1.42). Genes: EPD65_16020 (A0A4R1BST5)
  L-isoleucine + 2-oxoglutarate = (S)-3-methyl-2-oxopentanoate + L-glutamate [RHEA:24801]
  L-leucine + 2-oxoglutarate = 4-methyl-2-oxopentanoate + L-glutamate [RHEA:18321]
  L-valine + 2-oxoglutarate = 3-methyl-2-oxobutanoate + L-glutamate [RHEA:24813]

Pathway: L-leucine biosynthesis (amino-acid biosynthesis) in Nocardioides jejuensis.
